One subsystem of EMBL GEMs Nioella nitratireducens SSW136, a genome-scale metabolic model of Nioella nitratireducens SSW136: 16 reactions and 10 genes.
The model file names no subsystems; reactions are grouped by the subsystem or pathway that their identifiers have in BiGG, VMH, KEGG or MetaCyc, so a group may be only a fragment of its pathway.

1. Lysine oxygenase, EC 1.13.12.2
   L-Lysine + O2 → CO2 + H+ + H2O + 5-Aminopentanamide  (cytosol)

2. APENTAMAH, EC 3.5.1.30
   H2O + 5-Aminopentanamide → 5-Aminopentanoate + Ammonia  (cytosol)
   Genes: WP_071674083.1

3. 5-aminopentanoate:2-oxoglutarate aminotransferase, EC 2.6.1.48
   2-Oxoglutarate + 5-Aminopentanoate ⇌ L-Glutamate + 5-Oxopentanoate  (cytosol)

4. 2 aminoadipate transaminase, EC 2.6.1.39
   L-Glutamate + 2 Oxoadipate ⇌ 2-Oxoglutarate + L 2 Aminoadipate  (cytosol)

5. D Lysine2 oxoglutarate aminotransferase
   2-Oxoglutarate + D-Lysine ⇌ D-Glutamate + 6-Amino-2-oxohexanoate  (cytosol)

6. PPD2CSPp spontaneous cyclization reaction
   6-Amino-2-oxohexanoate ⇌ H2O + Delta1-Piperideine-2-carboxylate  (cytosol)

7. L PipecolateNADP 2 oxidoreductase, EC 1.5.1.21
   H+ + NADPH + Delta1-Piperideine-2-carboxylate → NADP+ + L-Pipecolate  (cytosol)
   Genes: WP_071672678.1

8. L Pipecolateoxygen 1 6 oxidoreductase, EC 1.5.3.7
   O2 + L-Pipecolate → H+ + Hydrogen peroxide + 2,3,4,5-Tetrahydropyridine-2-carboxylate  (cytosol)
   Genes: WP_071675542.1

9. AAPSAS, EC 1.2.1.31, 1.4.1.18
   H+ + H2O + 2,3,4,5-Tetrahydropyridine-2-carboxylate ⇌ L 2 Aminoadipate 6 semialdehyde  (cytosol)

10. L-aminoadipate-semialdehyde dehydrogenase (NADH), EC 1.2.1.31
   H2O + NAD+ + L 2 Aminoadipate 6 semialdehyde → 2 H+ + NADH + L 2 Aminoadipate  (cytosol)
   Genes: WP_071672796.1

11. Glutarate-semialdehyde:NAD+ oxidoreductase, EC 1.2.1.20
   H2O + NAD+ + 5-Oxopentanoate → 2 H+ + NADH + Glutarate  (cytosol)
   Genes: WP_071673851.1 or WP_071674757.1

12. Glutaryl-CoA synthetase, EC 6.2.1.6
   ATP + CoA + Glutarate → ADP + Phosphate + Glutaryl-CoA  (cytosol)
   Genes: WP_071672962.1

13. Glutaryl-CoA dehydrogenase (citosol), EC 1.3.99.7
   FAD + H+ + Glutaryl-CoA → Crotonoyl-CoA + CO2 + FADH2  (cytosol)
   Genes: WP_071673704.1

14. Lysine racemase, EC 5.1.1.9
   L-Lysine ⇌ D-Lysine  (cytosol)

15. 2 Oxoadipatelipoamde 2 oxidoreductase decarboxylating and acceptor succinylating, EC 1.2.4.2
   H+ + 2 Oxoadipate + Lipoamide → CO2 + S-Glutaryldihydrolipoamide  (cytosol)
   Genes: WP_071672960.1

16. Glutaryl CoAdihydrolipoamide S succinyltransferase, EC 2.3.1.61
   CoA + S-Glutaryldihydrolipoamide → Dihydrolipoamide + Glutaryl-CoA  (cytosol)
   Genes: WP_071672961.1

Subsystem: Lysine metabolism